Nitrogen metabolism in Bordetella bronchialis AU3182
Subsystem of EMBL GEMs Bordetella bronchialis AU3182, a genome-scale metabolic model of Bordetella bronchialis AU3182. It holds 7 reactions and 7 genes.
The model file names no subsystems; reactions are grouped by the subsystem or pathway that their identifiers have in BiGG, VMH, KEGG or MetaCyc, so a group may be only a fragment of its pathway.

1. Allantoinase (ALLTN), EC 3.5.2.5
   Allantoin + H2O => Allantoate + H+  (cytosol)
   Genes: WP_066349199.1 or WP_082993668.1 or WP_082993748.1

2. GLYCL 2 (GLYCL_2), EC 2.1.2.10
   CO2 + 5,10-Methylenetetrahydrofolate + NADH + Ammonium => Glycine + NAD+ + 5,6,7,8-Tetrahydrofolate  (cytosol)
   Genes: WP_066343970.1

3. Carboxylic acid dissociation (H2CO3D)
   CO2 + H2O <=> Carbonic acid  (cytosol)
   Genes: WP_066349222.1

4. Nitric oxide dioxygenase (NODOx), EC 1.14.12.17
   NADH + 2 Nitric oxide + 2 O2 => H+ + NAD+ + 2 Nitrate  (cytosol)
   Genes: WP_066349558.1

5. Ferredoxin-nitrate reductase (NAR_syn), EC 1.7.7.2
   2 H+ + Nitrate + 2 Reduced ferredoxin => H2O + Nitrite + 2 Oxidized ferredoxin  (cytosol)
   Genes: WP_066345991.1

6. Nitric oxide dioxygenase (NODOy), EC 1.14.12.17
   NADPH + 2 Nitric oxide + 2 O2 => H+ + NADP+ + 2 Nitrate  (cytosol)
   Genes: WP_066349558.1

7. Ureidoglycolate hydrolase (UGLYCH), EC 3.5.3.19
   2 H+ + H2O + (-)-Ureidoglycolate => CO2 + Glyoxylate + 2 Ammonium  (cytosol)